One subsystem of EMBL GEMs Thermocrinis ruber DSM 23557, a genome-scale metabolic model of Thermocrinis ruber DSM 23557: 63 reactions and 7 genes.
The model file names no subsystems; reactions are grouped by the subsystem or pathway that their identifiers have in BiGG, VMH, KEGG or MetaCyc, so a group may be only a fragment of its pathway.

reaction | equation | compartment | EC | gene rule | PMID
2-Acyl-sn-glycero-3-phosphoethanolamine (n-C12:0) transporter via facilitated diffusion (periplasm) | 2-Acyl-sn-glycero-3-phosphoethanolamine (n-C12:0) [periplasm] => 2-Acyl-sn-glycero-3-phosphoethanolamine (n-C12:0) [cytosol] | several | - | - | -
2-Acyl-sn-glycero-3-phosphoethanolamine (n-C14:0) transporter via facilitated diffusion (periplasm) | 2-Acyl-sn-glycero-3-phosphoethanolamine (n-C14:0) [periplasm] => 2-Acyl-sn-glycero-3-phosphoethanolamine (n-C14:0) [cytosol] | several | - | - | -
2-Acyl-sn-glycero-3-phosphoethanolamine (n-C14:1) transporter via facilitated diffusion (periplasm) | 2-Acyl-sn-glycero-3-phosphoethanolamine (n-C14:1) [periplasm] => 2-Acyl-sn-glycero-3-phosphoethanolamine (n-C14:1) [cytosol] | several | - | - | -
2-Acyl-sn-glycero-3-phosphoethanolamine (n-C16:0) transporter via facilitated diffusion (periplasm) | 2-Acyl-sn-glycero-3-phosphoethanolamine (n-C16:0) [periplasm] => 2-Acyl-sn-glycero-3-phosphoethanolamine (n-C16:0) [cytosol] | several | - | - | -
2-Acyl-sn-glycero-3-phosphoethanolamine (n-C16:1) transporter via facilitated diffusion (periplasm) | 2-Acyl-sn-glycero-3-phosphoethanolamine (n-C16:1) [periplasm] => 2-Acyl-sn-glycero-3-phosphoethanolamine (n-C16:1) [cytosol] | several | - | - | -
2-Acyl-sn-glycero-3-phosphoethanolamine (n-C18:0) transporter via facilitated diffusion (periplasm) | 2-Acyl-sn-glycero-3-phosphoethanolamine (n-C18:0) [periplasm] => 2-Acyl-sn-glycero-3-phosphoethanolamine (n-C18:0) [cytosol] | several | - | - | -
2-Acyl-sn-glycero-3-phosphoethanolamine (n-C18:1) transporter via facilitated diffusion (periplasm) | 2-Acyl-sn-glycero-3-phosphoethanolamine (n-C18:1) [periplasm] => 2-Acyl-sn-glycero-3-phosphoethanolamine (n-C18:1) [cytosol] | several | - | - | -
2-Acyl-sn-glycero-3-phosphoglycerol (n-C12:0) transporter via facilitated diffusion (periplasm) | 2-Acyl-sn-glycero-3-phosphoglycerol (n-C12:0) [periplasm] => 2-Acyl-sn-glycero-3-phosphoglycerol (n-C12:0) [cytosol] | several | - | - | -
2-Acyl-sn-glycero-3-phosphoglycerol (n-C14:0) transporter via facilitated diffusion (periplasm) | 2-Acyl-sn-glycero-3-phosphoglycerol (n-C14:0) [periplasm] => 2-Acyl-sn-glycero-3-phosphoglycerol (n-C14:0) [cytosol] | several | - | - | -
2-Acyl-sn-glycero-3-phosphoglycerol (n-C14:1) transporter via facilitated diffusion (periplasm) | 2-Acyl-sn-glycero-3-phosphoglycerol (n-C14:1) [periplasm] => 2-Acyl-sn-glycero-3-phosphoglycerol (n-C14:1) [cytosol] | several | - | - | -
2-Acyl-sn-glycero-3-phosphoglycerol (n-C16:0) transporter via facilitated diffusion (periplasm) | 2-Acyl-sn-glycero-3-phosphoglycerol (n-C16:0) [periplasm] => 2-Acyl-sn-glycero-3-phosphoglycerol (n-C16:0) [cytosol] | several | - | - | -
2-Acyl-sn-glycero-3-phosphoglycerol (n-C16:1) transporter via facilitated diffusion (periplasm) | 2-Acyl-sn-glycero-3-phosphoglycerol (n-C16:1) [periplasm] => 2-Acyl-sn-glycero-3-phosphoglycerol (n-C16:1) [cytosol] | several | - | - | -
2-Acyl-sn-glycero-3-phosphoglycerol (n-C18:0) transporter via facilitated diffusion (periplasm) | 2-Acyl-sn-glycero-3-phosphoglycerol (n-C18:0) [periplasm] => 2-Acyl-sn-glycero-3-phosphoglycerol (n-C18:0) [cytosol] | several | - | - | -
2-Acyl-sn-glycero-3-phosphoglycerol (n-C18:1) transporter via facilitated diffusion (periplasm) | 2-Acyl-sn-glycero-3-phosphoglycerol (n-C18:1) [periplasm] => 2-Acyl-sn-glycero-3-phosphoglycerol (n-C18:1) [cytosol] | several | - | - | -
H+/Isovalerate symport (periplasm) | H+ [periplasm] + 3-Methylbutanoic acid [periplasm] => H+ [cytosol] + 3-Methylbutanoic acid [cytosol] | several | - | WP_025306482.1 | -
Na+/Isovalerate symport (periplasm) | Sodium [periplasm] + 3-Methylbutanoic acid [periplasm] => Sodium [cytosol] + 3-Methylbutanoic acid [cytosol] | several | - | WP_025306482.1 | -
4-hydroxybenzoaldehyde transport in via proton symport  (periplasm) | H+ [periplasm] + 4-Hydroxybenzaldehyde [periplasm] => H+ [cytosol] + 4-Hydroxybenzaldehyde [cytosol] | several | - | - | -
Acetate reversible transport via proton symport (periplasm) | Acetate [periplasm] + H+ [periplasm] <=> Acetate [cytosol] + H+ [cytosol] | several | - | WP_025306482.1 | -
Na+/Acetate symport (periplasm) | Acetate [periplasm] + Sodium [periplasm] <=> Acetate [cytosol] + Sodium [cytosol] | several | - | WP_025306482.1 | -
D-alanyl-D-alanine (DalaDala) transport via ABC system (periplasm) | ATP [cytosol] + H2O [cytosol] + D-Alanyl-D-alanine [periplasm] => ADP [cytosol] + D-Alanyl-D-alanine [cytosol] + H+ [cytosol] + Phosphate [cytosol] | several | - | - | -
Arsenite efflux via ATP hydrolysis (periplasm) | Arsenite [cytosol] + ATP [cytosol] + H2O [cytosol] => ADP [cytosol] + H+ [cytosol] + Phosphate [cytosol] + Arsenite [periplasm] | several | 3.6.3.16 | WP_025305682.1 | -
Arsenate reversible transport via symport (periplasm) | H+ [periplasm] + Arsenate [periplasm] <=> Arsenate [cytosol] + H+ [cytosol] | several | - | - | -
Butyrate transport via proton symport, reversible (periplasm) | Butyrate (n-C4:0) [periplasm] + H+ [periplasm] <=> Butyrate (n-C4:0) [cytosol] + H+ [cytosol] | several | - | WP_025306482.1 | -
Butyrate transport via sodium symport (periplasm) | Butyrate (n-C4:0) [periplasm] + Sodium [periplasm] => Butyrate (n-C4:0) [cytosol] + Sodium [cytosol] | several | - | WP_025306482.1 | -
Benzaldehyde transport in via proton symport (periplasm) | H+ [periplasm] + Benzaldehyde [periplasm] => H+ [cytosol] + Benzaldehyde [cytosol] | several | - | - | -
Benzoate transport in via proton symport (periplasm) | H+ [periplasm] + Benzoate [periplasm] => H+ [cytosol] + Benzoate [cytosol] | several | - | WP_025306529.1 | -
Calcium transport via ABC system (periplasm) | ATP [cytosol] + H2O [cytosol] + Calcium [periplasm] => ADP [cytosol] + Calcium [cytosol] + H+ [cytosol] + Phosphate [cytosol] | several | 3.6.3.8 | WP_025305286.1 | -
CO2 transporter via diffusion (periplasm) | CO2 [periplasm] <=> CO2 [cytosol] | several | - | none (spontaneous) | -
D-alanine transport in via proton symport (periplasm) | D-Alanine [periplasm] + H+ [periplasm] => D-Alanine [cytosol] + H+ [cytosol] | several | - | - | -
Enterochelin transport (secretion) | Enterochelin [cytosol] + H+ [periplasm] => H+ [cytosol] + Enterochelin [periplasm] | several | - | - | -
Sn-glycerol-3-phosphoglycerol transport via ABC system (periplasm) | ATP [cytosol] + H2O [cytosol] + Glycerophosphoglycerol [periplasm] => ADP [cytosol] + Glycerophosphoglycerol [cytosol] + H+ [cytosol] + Phosphate [cytosol] | several | - | - | -
Glycerol transport via channel (periplasm) | Glycerol [cytosol] <=> Glycerol [periplasm] | several | - | none (spontaneous) | -
H2O transport via diffusion (periplasm) | H2O [periplasm] <=> H2O [cytosol] | several | - | none (spontaneous) | -
H2s transport (periplasm) | Hydrogen sulfide [cytosol] => Hydrogen sulfide [periplasm] | several | - | none (spontaneous) | -
Hydrogen transport diffusion (periplasm) | H2 [periplasm] <=> H2 [cytosol] | several | - | none (spontaneous) | -
KDO(2)-lipid IV A transport via ABC system (periplasm) | ATP [cytosol] + H2O [cytosol] + KDO(2)-lipid IV(A) [cytosol] => ADP [cytosol] + H+ [cytosol] + Phosphate [cytosol] + KDO(2)-lipid IV(A) [periplasm] | several | - | WP_025306660.1 | -
Methanol reversible transport via diffusion (periplasm) | Methanol [periplasm] <=> Methanol [cytosol] | several | - | none (spontaneous) | -
Nitrate transport via ABC system (periplasm) | ATP [cytosol] + H2O [cytosol] + Nitrate [periplasm] => ADP [cytosol] + H+ [cytosol] + Nitrate [cytosol] + Phosphate [cytosol] | several | 3.6.3.26 | WP_025306097.1 and WP_025306099.1 | -
Oxalate:Formate antiporter (periplasm) | Formate [cytosol] + Oxalate [periplasm] <=> Oxalate [cytosol] + Formate [periplasm] | several | - | - | -
Phosphatidylethanolamine transport via ABC system (n-C12:0, periplasm) | ATP [cytosol] + H2O [cytosol] + Phosphatidylethanolamine (didodecanoyl, n-C12:0) [cytosol] => ADP [cytosol] + H+ [cytosol] + Phosphate [cytosol] + Phosphatidylethanolamine (didodecanoyl, n-C12:0) [periplasm] | several | - | WP_025306660.1 | -
Phosphatidylethanolamine transport via ABC system (n-C14:0, periplasm) | ATP [cytosol] + H2O [cytosol] + Phosphatidylethanolamine (ditetradecanoyl, n-C14:0) [cytosol] => ADP [cytosol] + H+ [cytosol] + Phosphate [cytosol] + Phosphatidylethanolamine (ditetradecanoyl, n-C14:0) [periplasm] | several | - | WP_025306660.1 | -
Phosphatidylethanolamine transport via ABC system (n-C14:1, periplasm) | ATP [cytosol] + H2O [cytosol] + Phosphatidylethanolamine (ditetradec-7-enoyl, n-C14:1) [cytosol] => ADP [cytosol] + H+ [cytosol] + Phosphate [cytosol] + Phosphatidylethanolamine (ditetradec-7-enoyl, n-C14:1) [periplasm] | several | - | WP_025306660.1 | -
Phosphatidylethanolamine transport via ABC system (n-C16:0, periplasm) | ATP [cytosol] + H2O [cytosol] + Phosphatidylethanolamine (dihexadecanoyl, n-C16:0) [cytosol] => ADP [cytosol] + H+ [cytosol] + Phosphate [cytosol] + Phosphatidylethanolamine (dihexadecanoyl, n-C16:0) [periplasm] | several | - | WP_025306660.1 | -
Phosphatidylethanolamine transport via ABC system (n-C16:1, periplasm) | ATP [cytosol] + H2O [cytosol] + Phosphatidylethanolamine (dihexadec-9enoyl, n-C16:1) [cytosol] => ADP [cytosol] + H+ [cytosol] + Phosphate [cytosol] + Phosphatidylethanolamine (dihexadec-9enoyl, n-C16:1) [periplasm] | several | - | WP_025306660.1 | -
Phosphatidylethanolamine transport via ABC system (n-C18:0, periplasm) | ATP [cytosol] + H2O [cytosol] + Phosphatidylethanolamine (dioctadecanoyl, n-C18:0) [cytosol] => ADP [cytosol] + H+ [cytosol] + Phosphate [cytosol] + Phosphatidylethanolamine (dioctadecanoyl, n-C18:0) [periplasm] | several | - | WP_025306660.1 | -
Phosphatidylethanolamine transport via ABC system (n-C18:1, periplasm) | ATP [cytosol] + H2O [cytosol] + Phosphatidylethanolamine (dioctadec-11-enoyl, n-C18:1) [cytosol] => ADP [cytosol] + H+ [cytosol] + Phosphate [cytosol] + Phosphatidylethanolamine (dioctadec-11-enoyl, n-C18:1) [periplasm] | several | - | WP_025306660.1 | -
Phosphatidylglycerol transport via ABC system (n-C12:0, periplasm) | ATP [cytosol] + H2O [cytosol] + Phosphatidylglycerol (didodecanoyl, n-C12:0) [cytosol] => ADP [cytosol] + H+ [cytosol] + Phosphate [cytosol] + Phosphatidylglycerol (didodecanoyl, n-C12:0) [periplasm] | several | - | WP_025306660.1 | -
Phosphatidylglycerol transport via ABC system (n-C14:0, periplasm) | ATP [cytosol] + H2O [cytosol] + Phosphatidylglycerol (ditetradecanoyl, n-C14:0) [cytosol] => ADP [cytosol] + H+ [cytosol] + Phosphate [cytosol] + Phosphatidylglycerol (ditetradecanoyl, n-C14:0) [periplasm] | several | - | WP_025306660.1 | -
Phosphatidylglycerol transport via ABC system (n-C14:1, periplasm) | ATP [cytosol] + H2O [cytosol] + Phosphatidylglycerol (ditetradec-7-enoyl, n-C14:1) [cytosol] => ADP [cytosol] + H+ [cytosol] + Phosphate [cytosol] + Phosphatidylglycerol (ditetradec-7-enoyl, n-C14:1) [periplasm] | several | - | WP_025306660.1 | -
Phosphatidylglycerol transport via ABC system (n-C16:0, periplasm) | ATP [cytosol] + H2O [cytosol] + Phosphatidylglycerol (dihexadecanoyl, n-C16:0) [cytosol] => ADP [cytosol] + H+ [cytosol] + Phosphate [cytosol] + Phosphatidylglycerol (dihexadecanoyl, n-C16:0) [periplasm] | several | - | WP_025306660.1 | -
Phosphatidylglycerol transport via ABC system (n-C16:1, periplasm) | ATP [cytosol] + H2O [cytosol] + Phosphatidylglycerol (dihexadec-9-enoyl, n-C16:1) [cytosol] => ADP [cytosol] + H+ [cytosol] + Phosphate [cytosol] + Phosphatidylglycerol (dihexadec-9-enoyl, n-C16:1) [periplasm] | several | - | WP_025306660.1 | -
Phosphatidylglycerol transport via ABC system (n-C18:0, periplasm) | ATP [cytosol] + H2O [cytosol] + Phosphatidylglycerol (dioctadecanoyl, n-C18:0) [cytosol] => ADP [cytosol] + H+ [cytosol] + Phosphate [cytosol] + Phosphatidylglycerol (dioctadecanoyl, n-C18:0) [periplasm] | several | - | WP_025306660.1 | -
Phosphatidylglycerol transport via ABC system (n-C18:1, periplasm) | ATP [cytosol] + H2O [cytosol] + Phosphatidylglycerol (dioctadec-11-enoyl, n-C18:1) [cytosol] => ADP [cytosol] + H+ [cytosol] + Phosphate [cytosol] + Phosphatidylglycerol (dioctadec-11-enoyl, n-C18:1) [periplasm] | several | - | WP_025306660.1 | -
Phosphatidylglycerophosphate transport via ABC system (n-C12:0, periplasm) | ATP [cytosol] + H2O [cytosol] + Phosphatidylglycerophosphate (didodecanoyl, n-C12:0) [cytosol] => ADP [cytosol] + H+ [cytosol] + Phosphate [cytosol] + Phosphatidylglycerophosphate (didodecanoyl, n-C12:0) [periplasm] | several | - | WP_025306660.1 | -
Phosphatidylglycerophosphate transport via ABC system (n-C16:0, periplasm) | ATP [cytosol] + H2O [cytosol] + Phosphatidylglycerophosphate (dihexadecanoyl, n-C16:0) [cytosol] => ADP [cytosol] + H+ [cytosol] + Phosphate [cytosol] + Phosphatidylglycerophosphate (dihexadecanoyl, n-C16:0) [periplasm] | several | - | WP_025306660.1 | -
Phosphatidylglycerophosphate transport via ABC system (n-C16:1, periplasm) | ATP [cytosol] + H2O [cytosol] + Phosphatidylglycerophosphate (dihexadec-9-enoyl, n-C16:1) [cytosol] => ADP [cytosol] + H+ [cytosol] + Phosphate [cytosol] + Phosphatidylglycerophosphate (dihexadec-9-enoyl, n-C16:1) [periplasm] | several | - | WP_025306660.1 | -
Phosphatidylglycerophosphate transport via ABC system (n-C18:0, periplasm) | ATP [cytosol] + H2O [cytosol] + Phosphatidylglycerophosphate (dioctadecanoyl, n-C18:0) [cytosol] => ADP [cytosol] + H+ [cytosol] + Phosphate [cytosol] + Phosphatidylglycerophosphate (dioctadecanoyl, n-C18:0) [periplasm] | several | - | WP_025306660.1 | -
Phosphatidylglycerophosphate transport via ABC system (n-C18:1, periplasm) | ATP [cytosol] + H2O [cytosol] + Phosphatidylglycerophosphate (dioctadec-11-enoyl, n-C18:1) [cytosol] => ADP [cytosol] + H+ [cytosol] + Phosphate [cytosol] + Phosphatidylglycerophosphate (dioctadec-11-enoyl, n-C18:1) [periplasm] | several | - | WP_025306660.1 | -
H+/Propionate symporter (periplasm) | H+ [periplasm] + Propionate (n-C3:0) [periplasm] => H+ [cytosol] + Propionate (n-C3:0) [cytosol] | several | - | WP_025306482.1 | -
Na+/Propionate symporter (periplasm) | Sodium [periplasm] + Propionate (n-C3:0) [periplasm] => Sodium [cytosol] + Propionate (n-C3:0) [cytosol] | several | - | WP_025306482.1 | -
Pyruvate reversible transport via proton symport (periplasm) | H+ [periplasm] + Pyruvate [periplasm] <=> H+ [cytosol] + Pyruvate [cytosol] | several | - | WP_025306482.1 | -
Pyruvate transport via sodium symport | Sodium [periplasm] + Pyruvate [periplasm] => Sodium [cytosol] + Pyruvate [cytosol] | several | - | WP_025306482.1 | -
UHBZ1t LPAREN pp RPAREN | H+ [periplasm] + 4-Hydroxybenzoate [periplasm] <=> 4-Hydroxybenzoate [cytosol] + H+ [cytosol] | several | - | - | -

Subsystem: Transport, Inner Membrane